Thhalv10015252m.g targets
Eutrema salsugineum, PlantRegMap

Method: promoter motif matches that lie in conserved elements or pass the FunTFBS conservation filter

Targets with a functional binding site (FunTFBS) (46):
Thhalv10000174m.g, Thhalv10000338m.g, Thhalv10001932m.g, Thhalv10003799m.g, Thhalv10003939m.g, Thhalv10004010m.g, Thhalv10004732m.g, Thhalv10004968m.g, Thhalv10006880m.g, Thhalv10007542m.g, Thhalv10007596m.g, Thhalv10007663m.g, Thhalv10008513m.g, Thhalv10008706m.g, Thhalv10011644m.g, Thhalv10011775m.g, Thhalv10012845m.g, Thhalv10014289m.g, Thhalv10014291m.g, Thhalv10014889m.g, Thhalv10015427m.g, Thhalv10015740m.g, Thhalv10016109m.g, Thhalv10016285m.g, Thhalv10016830m.g,
Thhalv10017393m.g, Thhalv10017502m.g, Thhalv10018229m.g, Thhalv10018538m.g, Thhalv10019115m.g, Thhalv10019201m.g, Thhalv10019743m.g, Thhalv10020090m.g, Thhalv10020510m.g, Thhalv10020643m.g, Thhalv10021463m.g, Thhalv10021584m.g, Thhalv10024093m.g, Thhalv10024227m.g, Thhalv10024922m.g, Thhalv10025387m.g, Thhalv10025392m.g, Thhalv10025468m.g, Thhalv10027760m.g, Thhalv10027974m.g, Thhalv10029044m.g

Targets with a motif in a conserved element (197):
Thhalv10000007m.g, Thhalv10000369m.g, Thhalv10000774m.g, Thhalv10000909m.g, Thhalv10000979m.g, Thhalv10000981m.g, Thhalv10001235m.g, Thhalv10001477m.g, Thhalv10002029m.g, Thhalv10002446m.g, Thhalv10002843m.g, Thhalv10003146m.g, Thhalv10003527m.g, Thhalv10003782m.g, Thhalv10003870m.g, Thhalv10003879m.g, Thhalv10004138m.g, Thhalv10004167m.g, Thhalv10004256m.g, Thhalv10004265m.g, Thhalv10004281m.g, Thhalv10004292m.g, Thhalv10004321m.g, Thhalv10004337m.g, Thhalv10004469m.g,
Thhalv10004674m.g, Thhalv10004999m.g, Thhalv10005259m.g, Thhalv10005471m.g, Thhalv10005967m.g, Thhalv10006144m.g, Thhalv10006186m.g, Thhalv10006665m.g, Thhalv10006747m.g, Thhalv10006789m.g, Thhalv10006791m.g, Thhalv10006853m.g, Thhalv10006897m.g, Thhalv10006954m.g, Thhalv10006963m.g, Thhalv10007025m.g, Thhalv10007061m.g, Thhalv10007091m.g, Thhalv10007134m.g, Thhalv10007444m.g, Thhalv10007761m.g, Thhalv10007808m.g, Thhalv10008055m.g, Thhalv10008184m.g, Thhalv10008247m.g,
Thhalv10008550m.g, Thhalv10008642m.g, Thhalv10008786m.g, Thhalv10008854m.g, Thhalv10008894m.g, Thhalv10008954m.g, Thhalv10009485m.g, Thhalv10009713m.g, Thhalv10009756m.g, Thhalv10009930m.g, Thhalv10010136m.g, Thhalv10010301m.g, Thhalv10010397m.g, Thhalv10010622m.g, Thhalv10010762m.g, Thhalv10010821m.g, Thhalv10011564m.g, Thhalv10011609m.g, Thhalv10011760m.g, Thhalv10011834m.g, Thhalv10012402m.g, Thhalv10012450m.g, Thhalv10012466m.g, Thhalv10012597m.g, Thhalv10012598m.g,
Thhalv10012611m.g, Thhalv10012636m.g, Thhalv10012809m.g, Thhalv10012894m.g, Thhalv10013613m.g, Thhalv10013685m.g, Thhalv10013699m.g, Thhalv10013803m.g, Thhalv10013906m.g, Thhalv10014021m.g, Thhalv10014061m.g, Thhalv10014069m.g, Thhalv10014075m.g, Thhalv10014150m.g, Thhalv10014152m.g, Thhalv10014276m.g, Thhalv10014336m.g, Thhalv10014512m.g, Thhalv10014523m.g, Thhalv10014596m.g, Thhalv10014607m.g, Thhalv10015071m.g, Thhalv10015228m.g, Thhalv10015229m.g, Thhalv10015395m.g,
Thhalv10015519m.g, Thhalv10015550m.g, Thhalv10015577m.g, Thhalv10015844m.g, Thhalv10015861m.g, Thhalv10016095m.g, Thhalv10016398m.g, Thhalv10016495m.g, Thhalv10016747m.g, Thhalv10016982m.g, Thhalv10017027m.g, Thhalv10017282m.g, Thhalv10017394m.g, Thhalv10017467m.g, Thhalv10017472m.g, Thhalv10017474m.g, Thhalv10017681m.g, Thhalv10017869m.g, Thhalv10018206m.g, Thhalv10018209m.g, Thhalv10018351m.g, Thhalv10018370m.g, Thhalv10018373m.g, Thhalv10018397m.g, Thhalv10018453m.g,
Thhalv10018806m.g, Thhalv10018888m.g, Thhalv10018942m.g, Thhalv10019145m.g, Thhalv10019384m.g, Thhalv10019600m.g, Thhalv10019696m.g, Thhalv10019950m.g, Thhalv10020381m.g, Thhalv10020474m.g, Thhalv10020611m.g, Thhalv10020689m.g, Thhalv10020778m.g, Thhalv10020779m.g, Thhalv10020845m.g, Thhalv10020853m.g, Thhalv10020962m.g, Thhalv10021142m.g, Thhalv10021229m.g, Thhalv10021801m.g, Thhalv10021810m.g, Thhalv10021922m.g, Thhalv10021970m.g, Thhalv10022161m.g, Thhalv10022246m.g,
Thhalv10022394m.g, Thhalv10022415m.g, Thhalv10022505m.g, Thhalv10022581m.g, Thhalv10022748m.g, Thhalv10023093m.g, Thhalv10023525m.g, Thhalv10023539m.g, Thhalv10023776m.g, Thhalv10024238m.g, Thhalv10024285m.g, Thhalv10024563m.g, Thhalv10024874m.g, Thhalv10025007m.g, Thhalv10025116m.g, Thhalv10025164m.g, Thhalv10025308m.g, Thhalv10025454m.g, Thhalv10025761m.g, Thhalv10025796m.g, Thhalv10025825m.g, Thhalv10025847m.g, Thhalv10025993m.g, Thhalv10026152m.g, Thhalv10026266m.g,
Thhalv10026395m.g, Thhalv10026477m.g, Thhalv10026521m.g, Thhalv10026712m.g, Thhalv10026723m.g, Thhalv10026976m.g, Thhalv10027261m.g, Thhalv10027319m.g, Thhalv10027447m.g, Thhalv10027704m.g, Thhalv10028364m.g, Thhalv10028383m.g, Thhalv10028644m.g, Thhalv10028645m.g, Thhalv10028700m.g, Thhalv10028757m.g, Thhalv10028926m.g, Thhalv10028927m.g, Thhalv10029030m.g, Thhalv10029049m.g, Thhalv10029296m.g, Thhalv10029472m.g
